MapMan bin: Cell wall organisation
Species: Tripterygium wilfordii
Database: MapMan bin assignment (PLAZA 5.0)
Identifier: 21
Child terms with annotated genes: Cell wall organisation > cellulose (68); Cell wall organisation > Casparian strip formation (10); Cell wall organisation > hemicellulose (138); Cell wall organisation > pectin (187); Cell wall organisation > cell wall proteins (121); Cell wall organisation > cell wall hydroxycinnamic acids (3); Cell wall organisation > lignin (55); Cell wall organisation > callose (22); Cell wall organisation > sporopollenin (19); Cell wall organisation > cutin and suberin (63)

Cell wall organisation > cellulose (68):
- TWI73G0455
- TWI73G1221
- TWI12G0078
- TWI32G0122
- TWI81G0063
- TWI53G1821
- TWI36G0831
- TWI31G1314
- TWI60G0911
- TWI14G0393
- TWI32G0823
- TWI75G1251
- TWI63G1491
- TWI38G0358
- TWI53G0830
- TWI63G0615
- TWI56G0005
- TWI15G0855
- TWI75G0410
- TWI60G0879
- TWI74G0962
- TWI60G0793
- TWI15G0907
- TWI74G0381
- TWI60G0722
- TWI75G1709
- TWI79G0455
- TWI60G1060
- TWI18G0181
- TWI60G0587
- TWI77G0447
- TWI77G0964
- TWI32G0232
- TWI56G0664
- TWI38G1418
- TWI59G0189
- TWI60G1072
- TWI15G0104
- TWI38G0983
- TWI74G1311
- TWI56G0070
- TWI75G0606
- TWI09G0100
- TWI79G0525
- TWI12G1302
- TWI75G1504
- TWI09G0446
- TWI38G1414
- TWI39G0978
- TWI15G0200
- TWI60G0388
- TWI81G0581
- TWI60G1698
- TWI09G0616
- TWI59G0457
- TWI23G0184
- TWI81G0742
- TWI38G2163
- TWI32G0175
- TWI81G0672
- TWI34G1108
- TWI79G1413
- TWI77G0711
- TWI81G0028
- TWI73G0196
- TWI74G1194
- TWI34G1735
- TWI12G0686

Cell wall organisation > Casparian strip formation (10):
TWI32G0548, TWI34G0716, TWI38G0347, TWI53G1321, TWI60G1169, TWI63G0352, TWI63G0527, TWI77G0067, TWI77G0537, TWI79G0536

Cell wall organisation > hemicellulose (138):
- TWI12G0074
- TWI12G1448
- TWI38G1578
- TWI79G1486
- TWI56G0591
- TWI79G1294
- TWI36G1327
- TWI59G1444
- TWI53G1798
- TWI38G2312
- TWI18G0673
- TWI75G1730
- TWI75G1812
- TWI31G0424
- TWI09G1454
- TWI74G0244
- TWI32G0613
- TWI60G0868
- TWI75G0544
- TWI81G1029
- TWI18G0611
- TWI53G1889
- TWI56G1412
- TWI38G2322
- TWI75G0893
- TWI73G1294
- TWI38G0186
- TWI36G0692
- TWI75G0562
- TWI79G1471
- TWI79G1056
- TWI79G1744
- TWI34G0958
- TWI73G0675
- TWI18G1151
- TWI53G1059
- TWI34G0162
- TWI12G0635
- TWI53G0887
- TWI75G1172
- TWI53G0740
- TWI36G0623
- TWI15G0419
- TWI38G2309
- TWI18G0544
- TWI12G1197
- TWI38G2178
- TWI56G0145
- TWI56G0735
- TWI79G0880
- TWI36G0086
- TWI77G0410
- TWI31G1004
- TWI56G0511
- TWI36G1250
- TWI39G0031
- TWI73G1229
- TWI09G0710
- TWI75G0341
- TWI81G0653
- TWI38G1000
- TWI14G1138
- TWI75G1058
- TWI63G0158
- TWI09G1574
- TWI59G0914
- TWI09G0799
- TWI75G0042
- TWI09G1495
- TWI23G0642
- TWI75G1212
- TWI31G1158
- TWI60G0896
- TWI74G0734
- TWI77G0743
- TWI36G0662
- TWI53G1635
- TWI34G1173
- TWI79G1106
- TWI39G0915
- TWI31G0358
- TWI56G0123
- TWI23G0555
- TWI36G0832
- TWI12G1037
- TWI36G1085
- TWI75G1477
- TWI12G1381
- TWI75G0196
- TWI53G0083
- TWI12G0897
- TWI81G0904
- TWI63G1308
- TWI18G0403
- TWI63G0231
- TWI81G0729
- TWI56G0131
- TWI18G0960
- TWI59G1267
- TWI18G1347
- TWI59G0336
- TWI56G0243
- TWI09G0410
- TWI73G0563
- TWI09G0772
- TWI77G0799
- TWI09G1650
- TWI14G0392
- TWI73G0389
- TWI23G0286
- TWI34G0056
- TWI73G0794
- TWI73G0103
- TWI56G0265
- TWI36G0335
- TWI12G0200
- TWI39G1188
- TWI12G0676
- TWI09G1091
- TWI23G1325
- TWI53G1432
- TWI56G0350
- TWI09G1090
- TWI39G0485
- TWI36G1479
- TWI09G0615
- TWI74G1576
- TWI15G1129
- TWI74G1066
- TWI75G1577
- TWI74G1018
- TWI75G0556
- TWI59G1171
- TWI79G0092
- TWI63G0974
- TWI75G1329
- TWI31G0771
- TWI09G0697

Cell wall organisation > pectin (187):
TWI34G0571, TWI09G0260, TWI18G0956, TWI34G1582, TWI14G0973, TWI59G0960, TWI74G0482, TWI23G0784, TWI39G0200, TWI34G0879, TWI31G1127, TWI63G0647, TWI74G1244, TWI56G1483, TWI56G0088, TWI75G0763, TWI73G0957, TWI59G0230, TWI23G0619, TWI18G0504, TWI14G0147, TWI63G1389, TWI38G1783, TWI63G0025, TWI31G0093,
TWI38G2090, TWI36G0366, TWI14G1207, TWI59G0193, TWI73G0204, TWI34G1508, TWI36G0352, TWI53G1111, TWI38G1982, TWI32G0902, TWI53G1934, TWI73G0061, TWI38G1264, TWI31G0962, TWI79G1281, TWI38G1700, TWI79G0930, TWI14G0089, TWI34G1991, TWI32G0294, TWI34G1072, TWI63G0795, TWI09G1220, TWI53G0550, TWI34G0548,
TWI34G0207, TWI59G0347, TWI36G0148, TWI60G1084, TWI38G0676, TWI15G0690, TWI60G1088, TWI09G0321, TWI36G0967, TWI60G1281, TWI23G0624, TWI74G1675, TWI60G0675, TWI32G1241, TWI59G0275, TWI36G1023, TWI74G0545, TWI75G0850, TWI39G1148, TWI63G0018, TWI60G1533, TWI31G1176, TWI15G0655, TWI53G1137, TWI60G0028,
TWI59G0562, TWI56G1427, TWI63G1147, TWI12G0564, TWI53G1817, TWI63G0667, TWI39G0089, TWI77G0461, TWI36G0655, TWI81G1035, TWI59G0133, TWI59G0986, TWI77G0354, TWI23G0515, TWI36G1269, TWI09G0887, TWI74G1190, TWI36G0220, TWI38G2246, TWI31G0514, TWI79G1406, TWI73G0960, TWI63G1182, TWI38G0958, TWI60G0342,
TWI34G1995, TWI39G1170, TWI74G0607, TWI15G0697, TWI38G1287, TWI60G0801, TWI14G1168, TWI23G0777, TWI59G0220, TWI63G1791, TWI39G0781, TWI74G0638, TWI75G1306, TWI56G1430, TWI18G0109, TWI38G0767, TWI09G0454, TWI63G1130, TWI56G1081, TWI14G0017, TWI18G0076, TWI14G0746, TWI38G1806, TWI32G1191, TWI38G1013,
TWI23G0775, TWI09G0571, TWI12G0006, TWI77G0592, TWI56G0861, TWI73G0779, TWI79G1188, TWI79G0014, TWI39G1158, TWI14G0657, TWI59G0340, TWI60G0020, TWI14G1285, TWI59G0601, TWI56G0876, TWI74G0822, TWI59G0098, TWI23G0299, TWI53G1487, TWI14G0954, TWI09G0796, TWI74G1014, TWI34G0341, TWI38G0112, TWI59G0676,
TWI09G0547, TWI73G1080, TWI38G1213, TWI56G0950, TWI12G0832, TWI12G0350, TWI73G0889, TWI39G0116, TWI32G0241, TWI59G0821, TWI14G1212, TWI15G0463, TWI63G0711, TWI39G0527, TWI73G0033, TWI23G0825, TWI36G0399, TWI14G1402, TWI73G0595, TWI15G0648, TWI36G1588, TWI32G1223, TWI38G0125, TWI31G0493, TWI38G1633,
TWI75G0157, TWI32G0922, TWI73G0143, TWI79G1252, TWI75G1028, TWI63G0171, TWI53G0171, TWI63G0426, TWI56G0521, TWI63G0900, TWI77G1014, TWI74G1616

Cell wall organisation > cell wall proteins (121):
TWI53G0413, TWI60G0453, TWI34G1685, TWI75G1406, TWI34G1924, TWI77G0274, TWI60G0102, TWI56G0862, TWI79G1610, TWI12G1203, TWI32G0741, TWI34G0398, TWI18G0839, TWI53G0179, TWI31G1265, TWI59G0880, TWI36G0526, TWI09G0453, TWI38G1878, TWI31G0432, TWI31G0305, TWI31G0645, TWI59G0688, TWI73G1010, TWI63G1629,
TWI39G1269, TWI32G0480, TWI34G0780, TWI31G0657, TWI53G0055, TWI31G0201, TWI14G0960, TWI79G1721, TWI81G1028, TWI79G0059, TWI74G0692, TWI53G1531, TWI75G1301, TWI79G1237, TWI31G1234, TWI75G0689, TWI14G0334, TWI12G1141, TWI53G1332, TWI79G1758, TWI14G0254, TWI75G1863, TWI75G1268, TWI56G0118, TWI75G0076,
TWI31G1350, TWI36G1047, TWI75G0772, TWI74G0099, TWI56G1181, TWI75G1358, TWI60G1302, TWI36G1471, TWI79G0909, TWI73G0521, TWI32G1312, TWI18G0817, TWI14G1179, TWI59G0566, TWI36G1334, TWI34G0195, TWI59G0831, TWI60G1179, TWI39G0229, TWI60G1209, TWI36G1739, TWI79G1548, TWI60G0572, TWI74G1210, TWI14G0465,
TWI09G1347, TWI74G0629, TWI15G0377, TWI56G1142, TWI09G0131, TWI73G1178, TWI79G0848, TWI38G1045, TWI09G1507, TWI14G0917, TWI31G0185, TWI56G0192, TWI63G1736, TWI53G0238, TWI31G0548, TWI74G0795, TWI59G1089, TWI36G0120, TWI38G1774, TWI53G0660, TWI18G0838, TWI53G1246, TWI23G0803, TWI38G1243, TWI60G1430,
TWI79G1492, TWI32G0627, TWI53G1671, TWI31G1010, TWI59G0321, TWI23G1326, TWI74G1475, TWI63G0925, TWI60G0434, TWI09G0579, TWI34G0870, TWI81G0329, TWI53G0177, TWI79G1650, TWI75G0026, TWI59G1240, TWI18G0704, TWI75G0139, TWI53G2058, TWI31G1202, TWI34G1804

Cell wall organisation > cell wall hydroxycinnamic acids (3):
- TWI34G1826
- TWI63G1318
- TWI34G1221

Cell wall organisation > lignin (55):
- TWI09G0872
- TWI09G1139
- TWI09G1207
- TWI09G1327
- TWI09G1367
- TWI12G0260
- TWI14G0485
- TWI18G0004
- TWI18G0112
- TWI18G1110
- TWI23G0335
- TWI23G0380
- TWI31G0161
- TWI31G0379
- TWI31G0515
- TWI31G1319
- TWI32G0568
- TWI32G0622
- TWI34G0646
- TWI34G0997
- TWI36G0344
- TWI36G1283
- TWI38G0193
- TWI38G0489
- TWI38G1688
- TWI38G1789
- TWI38G1888
- TWI39G0132
- TWI39G0323
- TWI53G0614
- TWI53G1270
- TWI56G0064
- TWI56G1361
- TWI59G0545
- TWI60G0958
- TWI63G0789
- TWI63G1242
- TWI73G0743
- TWI73G0812
- TWI73G0906
- TWI73G1103
- TWI74G0735
- TWI74G1418
- TWI74G1662
- TWI75G0705
- TWI75G0752
- TWI75G0997
- TWI77G0037
- TWI77G0489
- TWI77G0637
- TWI79G0563
- TWI79G1081
- TWI79G1244
- TWI79G1472
- TWI79G1642

Cell wall organisation > callose (22):
TWI38G1317, TWI53G0721, TWI18G0299, TWI32G0778, TWI74G1633, TWI77G0728, TWI34G0714, TWI09G0250, TWI75G1236, TWI09G1639, TWI79G1186, TWI60G0944, TWI39G0021, TWI77G0989, TWI60G0670, TWI53G0449, TWI38G0003, TWI60G0635, TWI63G0530, TWI81G0637, TWI23G0044, TWI32G1200

Cell wall organisation > sporopollenin (19):
- TWI59G0227
- TWI39G1157
- TWI18G1022
- TWI59G0824
- TWI39G0143
- TWI75G0330
- TWI74G1595
- TWI77G0827
- TWI31G0795
- TWI79G1133
- TWI38G2365
- TWI53G1216
- TWI31G0864
- TWI53G1665
- TWI36G1286
- TWI79G1485
- TWI14G0059
- TWI75G1367
- TWI34G0742

Cell wall organisation > cutin and suberin (63):
- TWI09G0538
- TWI12G1118
- TWI12G1372
- TWI14G0808
- TWI14G1267
- TWI14G1272
- TWI14G1407
- TWI15G0163
- TWI18G0156
- TWI18G0687
- TWI18G0914
- TWI18G1330
- TWI23G0216
- TWI23G0854
- TWI23G1269
- TWI31G0649
- TWI32G0011
- TWI32G0398
- TWI32G0433
- TWI32G0487
- TWI34G0102
- TWI34G0387
- TWI34G0817
- TWI34G1031
- TWI34G1604
- TWI34G1731
- TWI34G1916
- TWI36G0168
- TWI36G0341
- TWI36G1280
- TWI38G1909
- TWI39G0333
- TWI39G0391
- TWI39G0841
- TWI53G1767
- TWI59G0359
- TWI59G0544
- TWI59G0756
- TWI59G1124
- TWI59G1166
- TWI60G0299
- TWI60G0536
- TWI60G0618
- TWI60G0772
- TWI60G1216
- TWI60G1486
- TWI60G1619
- TWI63G0286
- TWI63G0475
- TWI63G0541
- TWI63G1519
- TWI63G1665
- TWI74G0956
- TWI75G0242
- TWI75G0732
- TWI75G1277
- TWI79G0187
- TWI79G0546
- TWI79G0752
- TWI79G0860
- TWI79G1333
- TWI81G0174
- TWI81G0286
